Alanine and aspartate metabolism in Bacillus thermoamylovorans 1A1
Subsystem of AGORA2 Bacillus thermoamylovorans 1A1, a genome-scale metabolic model of Bacillus thermoamylovorans 1A1, version 2.01. It holds 10 reactions and 13 genes.

1. Alanine dehydrogenase (EC 1.4.1.1)
   L-alanine + H2O + NAD+ ⇌ H+ + NADH + Ammonium + Pyruvate  (cytosol)
   Genes: g.239847.CDS.1870
   MetaNetX MNXR81648

2. Alanine Racemase, EC 5.1.1.1
   L-alanine ⇌ D-alanine  (cytosol)
   Genes: g.239847.CDS.15
   Rhea 20252; KEGG R00401; MetaNetX MNXR95693

3. D-alanine--D-alanine ligase (EC 6.3.2.4)
   2 D-alanine + ATP → ADP + D-Alanyl-D-alanine + H+ + phosphate  (cytosol)
   MetaNetX MNXR614

4. D-Amino acid dehydrogenase, EC 1.4.99.1
   D-alanine + FAD + H2O → FADH2 + Ammonium + Pyruvate  (cytosol)
   Genes: g.239847.CDS.574
   MetaNetX MNXR82105

5. N-Acetyl-L-Aspartate Amidohydrolase, EC 3.5.1.15
   N-acetyl-L-aspartate(2-) + H2O → Acetate + L-aspartate  (cytosol)
   Genes: g.239847.CDS.2291
   MetaNetX MNXR101806

6. Argininosuccinate Synthase, EC 6.3.4.5
   L-aspartate + ATP + L-citrulline → AMP + N(omega)-(L-Arginino)succinate + H+ + Diphosphate  (cytosol)
   Genes: g.239847.CDS.888
   Rhea 10935; KEGG R01954; MetaNetX MNXR95949

7. Argininosuccinate Lyase, EC 4.3.2.1
   N(omega)-(L-Arginino)succinate ⇌ L-arginine + Fumarate  (cytosol)
   Genes: g.239847.CDS.776
   Rhea 24023; KEGG R01086; MetaNetX MNXR95948

8. Asparagine Synthase (Glutamine-Hydrolysing), EC 6.3.5.4
   L-aspartate + ATP + L-glutamine + H2O → AMP + L-asparagine + L-glutamate + H+ + Diphosphate  (cytosol)
   Genes: g.239847.CDS.1168 or g.239847.CDS.2790
   Rhea 12231; KEGG R00578; MetaNetX MNXR96059

9. L-Asparagine Amidohydrolase / Cyanoamino Acid Metabolism / Nitrogen Metabolism Ec:3.5.1.1 Ec:3.5.1.38
   L-asparagine + H2O → L-aspartate + Ammonium  (cytosol)
   Genes: g.239847.CDS.2749
   MetaNetX MNXR81754

10. Aspartate Transaminase, EC 2.6.1.1
   2-Oxoglutarate + L-aspartate ⇌ L-glutamate + Oxaloacetate  (cytosol)
   Genes: g.239847.CDS.2937 or g.239847.CDS.2597 or g.239847.CDS.2973 or g.239847.CDS.3255
   Rhea 21827; KEGG R00355; MetaNetX MNXR96079